Oxidative phosphorylation in Campylobacter lari RM2100

Class: Energy metabolism. Proteins placed by automatic annotation (unreviewed entries).

Member: cytochrome-c oxidase (EC 7.1.1.9). Genes: ccoN (Cla_0374, B9KF97)
  4 Fe(II)-[cytochrome c] + O2 + 8 H(+)(in) = 4 Fe(III)-[cytochrome c] + 2 H2O + 4 H(+)(out) [RHEA:11436]
Other members. Genes: ccoP (Cla_0377, B9KFA0)
